Lipid metabolism > lipid trafficking > endoplasmic reticulum-plasma membrane lipid transfer
Chenopodium quinoa, MapMan bin assignment (PLAZA 5.0)

Identifier: 5.8.1
Parent bin: Lipid metabolism > lipid trafficking
Child terms with annotated genes: Lipid metabolism > lipid trafficking > endoplasmic reticulum-plasma membrane lipid transfer > lipid transfer protein (ORP3a) (4); Lipid metabolism > lipid trafficking > endoplasmic reticulum-plasma membrane lipid transfer > endoplasmic reticulum-plasma membrane tethering protein (SYTa/b/c) (7)

Lipid metabolism > lipid trafficking > endoplasmic reticulum-plasma membrane lipid transfer > lipid transfer protein (ORP3a) (4):
AUR62035683, LOC110684045, LOC110688403, LOC110707027

Lipid metabolism > lipid trafficking > endoplasmic reticulum-plasma membrane lipid transfer > endoplasmic reticulum-plasma membrane tethering protein (SYTa/b/c) (7):
LOC110699663 AUR62031786 AUR62041479 LOC110739335 AUR62010052 LOC110731828 AUR62040555
